A KEGG organism pathway
Organism: Chitinibacter bivalviorum (Prokaryotes > Bacteria > Betaproteobacteria > Chitinibacter)
Genes are placed on KEGG's reference pathway by orthology. The organism may not use every step.

Genes
  HQ393_15435: RNA pyrophosphohydrolase [K08311; EC 3.6.1.-]
  HQ393_16770: Rne/Rng family ribonuclease [K08300; EC 3.1.26.12]
  eno (HQ393_03995): phosphopyruvate hydratase [K01689; EC 4.2.1.11]
  pnp (HQ393_05370): polyribonucleotide nucleotidyltransferase [K00962; EC 2.7.7.8]
  HQ393_08690: DEAD/DEAH box helicase [K11927; EC 5.6.2.7]
  HQ393_09375: DEAD/DEAH box helicase [K11927; EC 5.6.2.7]
  rnr (HQ393_06680): ribonuclease R [K12573; EC 3.1.13.1]
  recQ (HQ393_08710): DNA helicase RecQ [K03654; EC 5.6.2.4]
  HQ393_15735: RecQ family ATP-dependent DNA helicase [K03654; EC 5.6.2.4]
  rho (HQ393_07585): transcription termination factor Rho [K03628]
  dnaK (HQ393_00975): molecular chaperone DnaK [K04043]
  groL (HQ393_10110): chaperonin GroEL [K04077; EC 5.6.1.7]
  hfq (HQ393_06380): RNA chaperone Hfq [K03666]
  ppk1 (HQ393_13805): polyphosphate kinase 1 [K00937; EC 2.7.4.1]
  ppk2 (HQ393_14640): polyphosphate kinase 2 [K22468; EC 2.7.4.34]
  pcnB (HQ393_09850): polynucleotide adenylyltransferase PcnB [K00970; EC 2.7.7.19]

Name of this pathway: RNA degradation - Chitinibacter bivalviorum
KEGG pathway chiz03018
Class: Genetic Information Processing > Folding, sorting and degradation

The correct processing, quality control and turnover of cellular RNA molecules are critical to many aspects in the expression of genetic information. In eukaryotes, two major pathways of mRNA decay exist and both pathways are initiated by poly(A) shortening of the mRNA. In the 5' to 3' pathway, this is followed by decapping which then permits the 5' to 3' exonucleolytic degradation of transcripts. In the 3' to 5' pathway, the exosome, a large multisubunit complex, plays a key role. The exosome exists in archaeal cells, too. In bacteria, endoribonuclease E, a key enzyme involved in RNA decay and processing, organizes a protein complex called degradosome. RNase E or R interacts with the phosphate-dependent exoribonuclease polynucleotide phosphorylase, DEAD-box helicases, and additional factors in the RNA-degrading complex.
